Coenzyme A biosynthesis in Adlercreutzia equolifaciens subsp. celatus DSM 18785

Class: Cofactor biosynthesis. Proteins placed by automatic annotation (unreviewed entries).

Sub-pathway: CoA from (R)-pantothenate
Step 1 of 5: pantothenate kinase (EC 2.7.1.33). Genes: coaX (DMP10_08300, A0A3N0AS06), coaX (DMP10_07840, A0A3N0ASK3)
  (R)-pantothenate + ATP = (R)-4'-phosphopantothenate + ADP + H(+) [RHEA:16373]
Step 3 of 5: phosphopantothenoylcysteine decarboxylase (EC 4.1.1.36); phosphopantothenate--cysteine ligase (CTP) (EC 6.3.2.5). Genes: coaBC (DMP10_01070, A0A3N0B049)
  N-[(R)-4-phosphopantothenoyl]-L-cysteine + H(+) = (R)-4'-phosphopantetheine + CO2 [RHEA:16793]
  (R)-4'-phosphopantothenate + L-cysteine + CTP = N-[(R)-4-phosphopantothenoyl]-L-cysteine + CMP + diphosphate + H(+) [RHEA:19397]
Step 4 of 5: pantetheine-phosphate adenylyltransferase (EC 2.7.7.3). Genes: coaD (DMP10_10785, A0A3N0ANR5)
  (R)-4'-phosphopantetheine + ATP + H(+) = 3'-dephospho-CoA + diphosphate [RHEA:19801]
Step 5 of 5: dephospho-CoA kinase (EC 2.7.1.24). Genes: coaE (DMP10_09190, A0A3N0AR71)
  3'-dephospho-CoA + ATP = ADP + CoA + H(+) [RHEA:18245]
